7,8-dihydroneopterin triphosphate biosynthesis in Adhaeribacter radiodurans

Class: Cofactor biosynthesis. Proteins placed by automatic annotation (unreviewed entries).

Sub-pathway: 7,8-dihydroneopterin triphosphate from GTP
Step 1 of 1: GTP cyclohydrolase I (EC 3.5.4.16). Genes: folE (HUW48_06100, A0A7L7L4E3), folE (HUW48_09190, A0A7L7L5Z8)
  GTP + H2O = 7,8-dihydroneopterin 3'-triphosphate + formate + H(+) [RHEA:17473]
